Organism: Oryza brachyantha
Source: MapMan bin assignment (PLAZA 5.0)

Genes assigned to this bin (3):
- LOC102705430 (ubiquitin carboxyl-terminal hydrolase 3-like)
- LOC102710014 (ubiquitin carboxyl-terminal hydrolase 3-like)
- LOC102716756 (ubiquitin carboxyl-terminal hydrolase 3-like)

MapMan bin: Protein homeostasis > ubiquitin-proteasome system > ubiquitin-fold protein deconjugation > RUB deconjugation > deneddylase activities > hydrolase (UCH3)
Identifier: 19.2.3.3.2.2
Parent bin: Protein homeostasis > ubiquitin-proteasome system > ubiquitin-fold protein deconjugation > RUB deconjugation > deneddylase activities
